L-glutamate biosynthesis via GLT pathway in Pichia inconspicua

Class: Amino-acid biosynthesis. Proteins placed by automatic annotation (unreviewed entries).

Sub-pathway: L-glutamate from 2-oxoglutarate and L-glutamine (NAD(+) route)
Step 1 of 1: glutamate synthase (NADH) (EC 1.4.1.14). Genes: CANINC_001553 (A0A4V4NFY2)
  2 L-glutamate + NAD(+) = L-glutamine + 2-oxoglutarate + NADH + H(+) [RHEA:13753]
